MapMan bin: Lipid metabolism > sphingolipid metabolism > serine C-palmitoyltransferase complex > catalytic subunit 1
Species: Arabidopsis thaliana
Database: MapMan bin assignment (Mercator4 X4, Ensembl Plants 39)
Identifier: 5.4.1.1
Parent bin: Lipid metabolism > sphingolipid metabolism > serine C-palmitoyltransferase complex

Genes assigned to this bin (1):
- LCB1 (long-chain base1)
